# ABC transporters - Nitrosococcus oceani
KEGG pathway noc02010
Organism: Nitrosococcus oceani (Prokaryotes > Bacteria > other Gammaproteobacteria > Nitrosococcus)
Genes are placed on KEGG's reference pathway by orthology. The organism may not use every step.
Class: Environmental Information Processing > Membrane transport

The ATP-binding cassette (ABC) transporters form one of the largest known protein families, and are widespread in bacteria, archaea, and eukaryotes. They couple ATP hydrolysis to active transport of a wide variety of substrates such as ions, sugars, lipids, sterols, peptides, proteins, and drugs. The structure of a prokaryotic ABC transporter usually consists of three components; typically two integral membrane proteins each having six transmembrane segments, two peripheral proteins that bind and hydrolyze ATP, and a periplasmic (or lipoprotein) substrate-binding protein. Many of the genes for the three components form operons as in fact observed in many bacterial and archaeal genomes. On the other hand, in a typical eukaryotic ABC transporter, the membrane spanning protein and the ATP-binding protein are fused, forming a multi-domain protein with the membrane-spanning domain (MSD) and the nucleotide-binding domain (NBD).

Interactions and regulation (reference wiring, genes placed by orthology):
Key: -> activation, -| inhibition, => induced expression, =| repressed expression, --- binding, -+- dissociation, ..> indirect effect, -/- lost interaction, ... state change.
Orthophosphate is linked to the complex of Noc_0581 [pstB]/Noc_2396 [pstB] + Noc_0582 [pstA]/Noc_2397 [pstA] + Noc_0583 [pstC]/Noc_2398 [pstC] + Noc_0584 [pstS]/Noc_2399 [pstS] (relation type not given)
Lipopolysaccharide is linked to the complex of Noc_1228 [wzt]/Noc_2181 [wzt] + Noc_1227 [wzm]/Noc_2182 [wzm] (relation type not given)
Lipoprotein is linked to the complex of Noc_2670 [lolD] + Noc_2669 [lolC_E_F] (relation type not given)
Lipopolysaccharide is linked to the complex of Noc_2792 [lptB] + Noc_1909 [lptG] + Noc_1910 [lptF] (relation type not given)
Heme is linked to the complex of Noc_0948 [ccmA] + Noc_0947 [ccmB] + Noc_0946 [ccmC] (relation type not given)
Maltose/Maltodextrin is linked to Noc_0279 [msmX] (relation type not given)
Betaine/Choline/L-Proline is linked to the complex of Noc_0539 [opuA] + Noc_0540 [opuC] (relation type not given)
Galactose oligosaccharide/Cyclomaltodextrin/Maltodextrin is linked to Noc_0279 [msmX] (relation type not given)
Melibiose/Raffinose/Isomaltotriose is linked to Noc_0279 [msmX] (relation type not given)
Mannitol/D-Sorbitol is linked to Noc_0279 [msmX] (relation type not given)
Sucrose/Maltose/alpha,alpha-Trehalose is linked to Noc_0279 [msmX] (relation type not given)
alpha,alpha-Trehalose/Maltose is linked to the complex of Noc_0280 [thuG] + Noc_0281 [thuF] + Noc_0282 [thuE] (relation type not given)
Cellobiose is linked to Noc_0279 [msmX] (relation type not given)
alpha-1,5-L-Arabinobiose/alpha-1,5-L-Arabinotriose/alpha-1,5-L-Arabinotetraose is linked to Noc_0279 [msmX] (relation type not given)
Chitobiose is linked to Noc_0279 [msmX] (relation type not given)
Phospholipid is linked to the complex of Noc_2786 [mlaF] + Noc_2785 [mlaE] + Noc_2782 [mlaC]/Noc_2096 [mlaC]/Noc_1746 [mlaC] + Noc_2784 [mlaD] + Noc_2783 [mlaB] (relation type not given)
D-Glucose/D-Mannose is linked to Noc_0279 [msmX] (relation type not given)
Zinc cation is linked to the complex of Noc_2422 [znuC] + Noc_2421 [znuB] + Noc_2423 [znuA] (relation type not given)

Genes:
Noc_0540: ABC transporter, fused inner membrane component and substrate-binding domain [K05845, K05846]
Noc_0539: ABC transporter, ATPase subunit [K05847; EC 7.6.2.9]
Noc_0279: carbohydrate ABC transporter ATP-binding protein, CUT1 family [K10112; EC 7.5.2.-]
Noc_0282: carbohydrate ABC transporter substrate-binding protein, CUT1 family [K10236]
Noc_0281: carbohydrate ABC transporter membrane protein 1, CUT1 family [K10237]
Noc_0280: carbohydrate ABC transporter membrane protein 2, CUT1 family [K10238]
Noc_2782: Toluene tolerance protein [K07323]
Noc_2096: Toluene tolerance protein [K07323]
Noc_1746: Toluene tolerance [K07323]
Noc_2784: ABC-type transport system involved in resistance to organic solvents periplasmic component [K02067]
Noc_2785: Protein of unknown function DUF140 [K02066]
Noc_2783: Sulfate transporter/antisigma-factor antagonist STAS [K07122]
Noc_2786: ABC transporter, ATPase subunit [K02065]
Noc_0584: phosphate ABC transporter substrate-binding protein, PhoT family [K02040]
Noc_2399: phosphate ABC transporter substrate-binding protein, PhoT family [K02040]
Noc_0583: phosphate ABC transporter membrane protein 1, PhoT family [K02037]
Noc_2398: ABC transporter, inner membrane subunit [K02037]
Noc_0582: phosphate ABC transporter membrane protein 2, PhoT family [K02038]
Noc_2397: ABC phosphate transporter, inner membrane subunit [K02038]
Noc_0581: phosphate ABC transporter ATP-binding protein, PhoT family [K02036; EC 7.3.2.1]
Noc_2396: phosphate ABC transporter ATP-binding protein, PhoT family [K02036; EC 7.3.2.1]
Noc_2423: Periplasmic solute binding protein [K09815]
Noc_2421: ABC Mn2+/Zn2+ transporter,inner membrane subunit [K09816]
Noc_2422: ABC transporter, ATPase subunit [K09817; EC 7.2.2.20]
Noc_1227: ABC-type polysaccharide/polyol phosphate export systems permease component [K09690]
Noc_2182: ABC polysaccharide/polyol phosphate export systems, inner membrane subunit [K09690]
Noc_1228: ABC transporter, ATPase subunit [K09691; EC 7.5.2.14]
Noc_2181: ABC transporter, ATPase subunit [K09691; EC 7.5.2.14]
Noc_2669: Lipoprotein releasing system, transmembrane protein, LolC/E family [K09808]
Noc_2670: Lipoprotein releasing system, ATP-binding protein [K09810; EC 7.6.2.-]
Noc_0946: Cytochrome c-type biogenesis protein CcmC [K02195]
Noc_0947: Cytochrome c-type biogenesis protein CcmB [K02194]
Noc_0948: Heme exporter protein CcmA [K02193; EC 7.6.2.5]
Noc_1910: permease YjgP/YjgQ [K07091]
Noc_1909: permease YjgP/YjgQ [K11720]
Noc_2792: ABC transporter, ATPase subunit [K06861; EC 7.5.2.5]
Noc_2675: Lipid A export ATP-binding/permease protein MsbA [K11085; EC 7.5.2.6]
Noc_1818: Type I secretion system ATPase, PrtD [K12536]
